CMP-3-deoxy-D-manno-octulosonate biosynthesis in Polaribacter atrinae

Class: Nucleotide-sugar biosynthesis. Proteins placed by automatic annotation (unreviewed entries).

Sub-pathway: CMP-3-deoxy-D-manno-octulosonate from 3-deoxy-D-manno-octulosonate and CTP
Step 1 of 1: 3-deoxy-manno-octulosonate cytidylyltransferase (EC 2.7.7.38). Genes: kdsB (LPB303_10280, A0A176TAH5)
  3-deoxy-alpha-D-manno-oct-2-ulosonate + CTP = CMP-3-deoxy-beta-D-manno-octulosonate + diphosphate [RHEA:23448]
